Organism: Cupriavidus plantarum. Proteins placed by automatic annotation (unreviewed entries).

Member: 3-hydroxyacyl-CoA dehydrogenase (EC 1.1.1.35). Genes: C7419_1011061 (A0A316F0S8), C7419_1012417 (A0A316F4T9)
  a (3S)-3-hydroxyacyl-CoA + NAD(+) = a 3-oxoacyl-CoA + NADH + H(+) [RHEA:22432]

Pathway: fatty acid beta-oxidation (lipid metabolism) in Cupriavidus plantarum.
